Organism: Neisseria lactamica. Proteins placed by automatic annotation (unreviewed entries).

Sub-pathway: D-alanine from L-alanine
Step 1 of 1: alanine racemase (EC 5.1.1.1). Genes: alr (NCTC10616_01194, A0A378VFI2)
  L-alanine = D-alanine [RHEA:20249]

Pathway: D-alanine biosynthesis (amino-acid biosynthesis) in Neisseria lactamica.
